A KEGG organism pathway
Organism: Mesotoga prima (Prokaryotes > Bacteria > Thermotogota > Mesotoga)
Genes are placed on KEGG's reference pathway by orthology. The organism may not use every step.

[Reaction sequence 1 (genes listed for only part of it)]
1) GTP => Formamidopyrimidine nucleoside triphosphate. GTP + H2O <=> Formamidopyrimidine nucleoside triphosphate (R00428, EC 3.5.4.16). Catalysed by GTP cyclohydrolase IB: Theba_0292.
2) Formamidopyrimidine nucleoside triphosphate => 2,5-Diaminopyrimidine nucleoside triphosphate. Formamidopyrimidine nucleoside triphosphate + H2O <=> 2,5-Diaminopyrimidine nucleoside triphosphate + Formate (R05046, EC 3.5.4.16). Catalysed by GTP cyclohydrolase IB: Theba_0292.
3) 2,5-Diaminopyrimidine nucleoside triphosphate <=> 2,5-Diamino-6-(5'-triphosphoryl-3',4'-trihydroxy-2'-oxopentyl)-amino-4-oxopyrimidine (R05048, EC 3.5.4.16). Catalysed by GTP cyclohydrolase IB: Theba_0292.
4) 2,5-Diamino-6-(5'-triphosphoryl-3',4'-trihydroxy-2'-oxopentyl)-amino-4-oxopyrimidine => 7,8-Dihydroneopterin 3'-triphosphate. 7,8-Dihydroneopterin 3'-triphosphate + H2O <=> 2,5-Diamino-6-(5'-triphosphoryl-3',4'-trihydroxy-2'-oxopentyl)-amino-4-oxopyrimidine (R04639, EC 3.5.4.16). Catalysed by GTP cyclohydrolase IB: Theba_0292.
5) 7,8-Dihydroneopterin 3'-triphosphate => Dihydroneopterin phosphate. Reaction R04638. No gene is listed for this step.
6) Dihydroneopterin phosphate => 7,8-Dihydroneopterin. Reaction R04621. No gene is listed for this step.
- Alternative to steps 5-6: 7,8-Dihydroneopterin 3'-triphosphate => 7,8-Dihydroneopterin. 7,8-Dihydroneopterin 3'-triphosphate + 3 H2O <=> 7,8-Dihydroneopterin + 3 Orthophosphate (R04620, EC 3.1.3.1). Catalysed by alkaline phosphatase: Theba_1678, Theba_1745.
7) 7,8-Dihydroneopterin => 6-(Hydroxymethyl)-7,8-dihydropterin. Reaction R03504. No gene is listed for this step.
8) 6-(Hydroxymethyl)-7,8-dihydropterin => 6-Hydroxymethyl-7,8-dihydropterin diphosphate. ATP + 6-(Hydroxymethyl)-7,8-dihydropterin <=> AMP + 6-Hydroxymethyl-7,8-dihydropterin diphosphate (R03503, EC 2.7.6.3). Catalysed by 2-amino-4-hydroxy-6-hydroxymethyldihydropteridine diphosphokinase: Theba_0563.
9) From the product of step 7: 6-(Hydroxymethyl)-7,8-dihydropterin => Dihydropteroate. 6-(Hydroxymethyl)-7,8-dihydropterin + 4-Aminobenzoate <=> Dihydropteroate + H2O (R03066, EC 2.5.1.15). Catalysed by dihydropteroate synthase: Theba_0816.
10) From the product of step 8: 6-Hydroxymethyl-7,8-dihydropterin diphosphate => Dihydropteroate. 6-Hydroxymethyl-7,8-dihydropterin diphosphate + 4-Aminobenzoate <=> Diphosphate + Dihydropteroate (R03067, EC 2.5.1.15). Catalysed by dihydropteroate synthase: Theba_0816.
11) Dihydropteroate => Dihydrofolate. ATP + Dihydropteroate + L-Glutamate <=> ADP + Orthophosphate + Dihydrofolate (R02237, EC 6.3.2.12, 6.3.2.17). Catalysed by dihydrofolate synthase / folylpolyglutamate synthase: Theba_0984.
12) Dihydrofolate <=> Tetrahydrofolate. Tetrahydrofolate + NAD+ <=> Dihydrofolate + NADH + H+ (R00936, EC 1.5.1.3). Catalysed by dihydrofolate reductase: Theba_0026. Alternatively: Tetrahydrofolate + NADP+ <=> Dihydrofolate + NADPH + H+ (R00939, EC 1.5.1.3). Catalysed by dihydrofolate reductase: Theba_0026.

[Further reactions]
- 7,8-Dihydroneopterin 3'-triphosphate => 6-Carboxy-5,6,7,8-tetrahydropterin. 7,8-Dihydroneopterin 3'-triphosphate + H2O <=> 6-Carboxy-5,6,7,8-tetrahydropterin + Acetaldehyde + Triphosphate (R09959, EC 4.1.2.50). Catalysed by 6-pyruvoyltetrahydropterin/6-carboxytetrahydropterin synthase: Theba_1873.
- 7,8-Dihydroneopterin 3'-triphosphate => 6-Pyruvoyltetrahydropterin. 7,8-Dihydroneopterin 3'-triphosphate <=> 6-Pyruvoyltetrahydropterin + Triphosphate (R04286, EC 4.2.3.12). Catalysed by 6-pyruvoyltetrahydropterin/6-carboxytetrahydropterin synthase: Theba_1873.
- 4-(beta-D-Ribofuranosyl)aniline 5'-phosphate + 6-Hydroxymethyl-7,8-dihydropterin diphosphate => N-[(7,8-Dihydropterin-6-yl)methyl]-4-(beta-D-ribofuranosyl)aniline 5'-phosphate. 6-Hydroxymethyl-7,8-dihydropterin diphosphate + 4-(beta-D-Ribofuranosyl)aniline 5'-phosphate <=> N-[(7,8-Dihydropterin-6-yl)methyl]-4-(beta-D-ribofuranosyl)aniline 5'-phosphate + Diphosphate (R10339, EC 2.5.1.105). Catalysed by 7,8-dihydropterin-6-yl-methyl-4-(beta-D-ribofuranosyl)aminobenzene 5'-phosphate synthase: Theba_1941.
- Dihydrofolate <=> Folate. Dihydrofolate + NAD+ <=> Folate + NADH + H+ (R02235, EC 1.5.1.3). Catalysed by dihydrofolate reductase: Theba_0026.
- Folate => Tetrahydrofolate. Tetrahydrofolate + 2 NAD+ <=> Folate + 2 NADH + 2 H+ (R00937, EC 1.5.1.3). Catalysed by dihydrofolate reductase: Theba_0026.
- Tetrahydrofolate <=> THF-L-glutamate. ATP + Tetrahydrofolate + L-Glutamate <=> ADP + Orthophosphate + THF-L-glutamate (R00942, EC 6.3.2.17). Catalysed by dihydrofolate synthase / folylpolyglutamate synthase: Theba_0984.
- Folate => Tetrahydrofolate. Tetrahydrofolate + 2 NADP+ <=> Folate + 2 NADPH + 2 H+ (R00940, EC 1.5.1.3). Catalysed by dihydrofolate reductase: Theba_0026.
- Dihydrofolate <=> Folate. Dihydrofolate + NADP+ <=> Folate + NADPH + H+ (R02236, EC 1.5.1.3). Catalysed by dihydrofolate reductase: Theba_0026.
- 7,8-Dihydrobiopterin => Tetrahydrobiopterin. Tetrahydrobiopterin + NADP+ <=> 7,8-Dihydrobiopterin + NADPH + H+ (R11765, EC 1.5.1.3). Catalysed by dihydrofolate reductase: Theba_0026.
- Molybdoenzyme molybdenum cofactor => Cytidylyl molybdenum cofactor. Molybdoenzyme molybdenum cofactor + CTP <=> Cytidylyl molybdenum cofactor + Diphosphate (R11582, EC 2.7.7.76). Catalysed by molybdenum cofactor cytidylyltransferase: Theba_0934.
- THF-polyglutamate <=> THF-polyglutamate. ATP + THF-polyglutamate(n) + L-Glutamate <=> ADP + Orthophosphate + THF-polyglutamate(n+1) (R04241, EC 6.3.2.17). Catalysed by dihydrofolate synthase / folylpolyglutamate synthase: Theba_0984.

Name of this pathway: Folate biosynthesis - Mesotoga prima
KEGG pathway mpg00790
Class: Metabolism > Metabolism of cofactors and vitamins
